MapMan bin: Cell cycle organisation > DNA replication > maturation > ribonuclease H2 complex > subunit B
Species: Zostera marina
Database: MapMan bin assignment (PLAZA 5.0)
Identifier: 13.2.4.1.2
Parent bin: Cell cycle organisation > DNA replication > maturation > ribonuclease H2 complex

Genes assigned to this bin (2):
- Zosma01g22910
- Zosma04g00910
